A KEGG organism pathway
Organism: Lagopus muta (rock ptarmigan) (Eukaryotes > Animals > Birds > Galliformes)
Projected from a reference pathway through KEGG orthologs, so not all of it need apply to this organism.

Reaction sequence 1:
Step 1: D-Mannose => D-Mannose 6-phosphate. ATP + D-Mannose <=> ADP + D-Mannose 6-phosphate (R01326, EC 2.7.1.1). Catalysed by hexokinase: 125685178, 125693566, 125693658, HK3 (125700113).
Step 2: D-Mannose 6-phosphate <=> D-Mannose 1-phosphate (R01818, EC 5.4.2.8). Catalysed by phosphomannomutase: PMM1 (125699340), PMM2 (125700876).
Step 3: D-Mannose 1-phosphate => GDP-mannose. GTP + D-Mannose 1-phosphate <=> Diphosphate + GDP-mannose (R00885, EC 2.7.7.13). Catalysed by mannose-1-phosphate guanylyltransferase: GMPPA (125697042), GMPPB (125698538).

Reaction sequence 2:
Step 1: GDP-mannose => GDP-4-dehydro-6-deoxy-D-mannose. GDP-mannose <=> GDP-4-dehydro-6-deoxy-D-mannose + H2O (R00888, EC 4.2.1.47). Catalysed by GDPmannose 4,6-dehydratase: GMDS (125690596).
Step 2: GDP-4-dehydro-6-deoxy-D-mannose => GDP-L-fucose. GDP-L-fucose + NADP+ <=> GDP-4-dehydro-6-deoxy-D-mannose + NADPH + H+ (R05692, EC 1.1.1.271). Catalysed by GDP-L-fucose synthase: GFUS (125690481).

Further reactions:
* D-Fructose 6-phosphate <=> D-Mannose 6-phosphate. D-Mannose 6-phosphate <=> D-Fructose 6-phosphate (R00772, EC 5.3.1.8). Catalysed by mannose-6-phosphate isomerase: MPI (125698284).
* D-Fructose => D-Fructose 6-phosphate. ATP + D-Fructose <=> ADP + D-Fructose 6-phosphate (R00760, EC 2.7.1.1). Catalysed by hexokinase: 125685178, 125693566, 125693658, HK3.
* D-Fructose 6-phosphate => D-Fructose 1,6-bisphosphate. ATP + D-Fructose 6-phosphate <=> ADP + D-Fructose 1,6-bisphosphate (R00756, EC 2.7.1.11). Catalysed by 6-phosphofructokinase 1: PFKM (125685496), PFKP (125696454), PFKL (125697314).
* D-Fructose 1,6-bisphosphate => D-Fructose 6-phosphate. D-Fructose 1,6-bisphosphate + H2O <=> D-Fructose 6-phosphate + Orthophosphate (R00762, EC 3.1.3.11). Catalysed by fructose-1,6-bisphosphatase I: 125687237, 125687241.
* D-Fructose 1,6-bisphosphate <=> D-Glyceraldehyde 3-phosphate. D-Fructose 1,6-bisphosphate <=> Glycerone phosphate + D-Glyceraldehyde 3-phosphate (R01068, EC 4.1.2.13). Catalysed by fructose-bisphosphate aldolase, class I: ALDOB (125687337), ALDOC (125702945).
* D-Glyceraldehyde 3-phosphate <=> Glycerone phosphate (R01015, EC 5.3.1.1). Catalysed by triosephosphate isomerase (TIM): TPI1 (125685340).
* beta-D-Fructose 2,6-bisphosphate => D-Fructose 6-phosphate. beta-D-Fructose 2,6-bisphosphate + H2O <=> D-Fructose 6-phosphate + Orthophosphate (R00763, EC 3.1.3.46). Catalysed by 6-phosphofructo-2-kinase / fructose-2,6-biphosphatase 3: PFKFB3 (125688160); fructose-2,6-bisphosphatase: TIGAR (125688189); 6-phosphofructo-2-kinase / fructose-2,6-biphosphatase 2: PFKFB2 (125684146); 6-phosphofructo-2-kinase / fructose-2,6-biphosphatase 4: 125698777.
* D-Fructose => D-Fructose 1-phosphate. ATP + D-Fructose <=> ADP + D-Fructose 1-phosphate (R00866, EC 2.7.1.3). Catalysed by ketohexokinase: KHK (125689811).
* D-Fructose 1-phosphate <=> Glycerone phosphate + D-Glyceraldehyde (R02568, EC 4.1.2.13). Catalysed by fructose-bisphosphate aldolase, class I: ALDOB, ALDOC.
* D-Glyceraldehyde => D-Glyceraldehyde 3-phosphate. ATP + D-Glyceraldehyde <=> ADP + D-Glyceraldehyde 3-phosphate (R01059, EC 2.7.1.28). Catalysed by triose/dihydroxyacetone kinase / FAD-AMP lyase (cyclizing): TKFC (125695312).
* beta-D-Fructose 2,6-bisphosphate => beta-D-Fructose 6-phosphate. beta-D-Fructose 2,6-bisphosphate + H2O <=> beta-D-Fructose 6-phosphate + Orthophosphate (R02731, EC 3.1.3.46). Catalysed by 6-phosphofructo-2-kinase / fructose-2,6-biphosphatase 3: PFKFB3; fructose-2,6-bisphosphatase: TIGAR.
* D-Sorbitol <=> D-Fructose. D-Sorbitol + NAD+ <=> D-Fructose + NADH + H+ (R00875, EC 1.1.1.14). Catalysed by L-iditol 2-dehydrogenase: SORD (125698139).
* D-Sorbitol <=> alpha-D-Glucose. D-Sorbitol + NADP+ <=> alpha-D-Glucose + NADPH + H+ (R01787, EC 1.1.1.21). Catalysed by aldehyde reductase: 125703061, 125703116, 125703121.
* L-Fucose => L-Fucose 1-phosphate. ATP + L-Fucose <=> ADP + L-Fucose 1-phosphate (R03161, EC 2.7.1.52). Catalysed by fucokinase: FCSK (125699061).
* L-Fucose 1-phosphate <=> GDP-L-fucose. GTP + L-Fucose 1-phosphate <=> Diphosphate + GDP-L-fucose (R01951, EC 2.7.7.30). Catalysed by fucose-1-phosphate guanylyltransferase: FPGT (125692982).

Name of this pathway: Fructose and mannose metabolism - Lagopus muta (rock ptarmigan)
KEGG pathway lmut00051
Class: Metabolism > Carbohydrate metabolism

Modules complete in this genome:
* GDP-L-Fuc biosynthesis, GDP-Man => GDP-L-Fuc (M01016)
* GDP-Man biosynthesis, Man => GDP-Man (M01015)
* GDP-Man biosynthesis, Fru-6P => GDP-Man (M01000)
